Butanoate metabolism - Bifidobacterium lemurum
KEGG pathway blem00650
Organism: Bifidobacterium lemurum (Prokaryotes > Bacteria > Actinomycetota > Bifidobacterium)
Genes are placed on KEGG's reference pathway by orthology. The organism may not use every step.
Class: Metabolism > Carbohydrate metabolism

[Reactions]
  Succinate <=> Fumarate. Quinone + Succinate <=> Hydroquinone + Fumarate (R02164, EC 1.3.5.1). Catalysed by succinate dehydrogenase flavoprotein subunit: BL8807_10745; succinate dehydrogenase iron-sulfur subunit: BL8807_10750.
  Pyruvate => Acetyl-CoA. Acetyl-CoA + Formate <=> CoA + Pyruvate (R00212, EC 2.3.1.54). Catalysed by formate C-acetyltransferase: pflB (BL8807_10955).
  Pyruvate => (S)-2-Acetolactate. (S)-2-Acetolactate + CO2 <=> 2 Pyruvate (R00226, EC 2.2.1.6). Catalysed by acetolactate synthase I/II/III large subunit: BL8807_02305; acetolactate synthase I/III small subunit: ilvN (BL8807_02310).
  Butanal => Butanoyl-CoA. Butanal + CoA + NAD+ <=> Butanoyl-CoA + NADH + H+ (R01172, EC 1.2.1.10). Catalysed by acetaldehyde dehydrogenase / alcohol dehydrogenase: adhE (BL8807_06280), adhE (BL8807_11375).
